Metabolic network seed_Seed122586_1 of Neisseria meningitidis serogroup B (strain ATCC BAA-335 / MC58): one group of reactions.

- L-Glutamate:NADP+ oxidoreductase (deaminating) (rxn00184): NADP(+) + L-glutamate + H2O <=> 2-oxoglutarate + NADPH + H(+) + NH4(+) [cytoplasm]. Genes: peg.1647
- glycine:oxygen oxidoreductase (deaminating) (rxn00269): glycine + O2 + H2O => glyoxylate + NH4(+) + H2O2 [cytoplasm]. Genes: peg.1992
- Pyridoxine 5-phosphate:oxygen oxidoreductase (rxn00209): pyridoxine 5'-phosphate + O2 => pyridoxal 5'-phosphate + H2O2 [cytoplasm]. Genes: peg.1312
- Pyridoxamine-5'-phosphate:oxygen oxidoreductase (deaminating) (rxn00208): pyridoxamine 5'-phosphate + O2 + H2O => pyridoxal 5'-phosphate + NH4(+) + H2O2 [cytoplasm]. Genes: peg.1312
- glycine oxidase (rxn07295): glycine => 2-iminoacetate [cytoplasm]. Genes: peg.1992
- glycine:lipoylprotein oxidoreductase (decarboxylating and acceptor-aminomethylating) (rxn06377): glycine + Lipoylprotein => CO2 + S Aminomethyldihydrolipoylprotein [cytoplasm]. Genes: peg.2211
- L-glutamate:NAD+ oxidoreductase (deaminating) (rxn00182): NADH + 2-oxoglutarate + H(+) + NH4(+) <=> NAD(+) + L-glutamate + H2O [cytoplasm]. Genes: peg.1419
- D-Amino acid dehydrogenase (rxn08291): D-alanine + FAD + H2O <=> FADH2 + 2 H(+) + pyruvate + NH4(+) [cytoplasm]. Genes: peg.168
- L-Aspartic acid:oxygen oxidoreductase (deaminating) (rxn00262): L-aspartate + O2 + H2O => oxaloacetate + NH4(+) + H2O2 [cytoplasm]. Genes: peg.375
- L-aspartate:oxygen oxidoreductase (rxn00338): L-aspartate + O2 => Iminoaspartate + H2O2 [cytoplasm]. Genes: peg.375

Group: Oxidoreductases: acting on the CH-NH2 group of donors (EC 1.4)
